EMBL GEMs Kyrpidia tusciae DSM 2912: Oxidative Phosphorylation
Organism: Kyrpidia tusciae DSM 2912
11 reactions and 16 genes.
The model file names no subsystems; reactions are grouped by the subsystem or pathway that their identifiers have in BiGG, VMH, KEGG or MetaCyc, so a group may be only a fragment of its pathway.

- L-Lactate + Ubiquinone-8 → Pyruvate + Ubiquinol-8 in the cytosol. L-Lactate dehydrogenase (ubiquinone) (EC 1.1.2.3), encoded by WP_013076352.1 and WP_013076353.1 and WP_013076354.1.
- L-Lactate + Menaquinone 8 → Menaquinol 8 + Pyruvate in the cytosol. L-Lactate dehydrogenase (menaquinone) (EC 1.1.2.3), encoded by WP_013076352.1 and WP_013076353.1 and WP_013076354.1.
- H+ + Menaquinone 8 + Nicotinamide adenine dinucleotide - reduced → Menaquinol 8 + Nicotinamide adenine dinucleotide in the cytosol. NADH dehydrogenase (menaquinone-8 & 0 protons), encoded by WP_013074894.1.
- H+ + Nicotinamide adenine dinucleotide - reduced + Ubiquinone-8 → Nicotinamide adenine dinucleotide + Ubiquinol-8 in the cytosol. NADH dehydrogenase (ubiquinone-8 ), encoded by WP_083780224.1.
- H+ + Nicotinamide adenine dinucleotide phosphate - reduced + Ubiquinone-8 → Nicotinamide adenine dinucleotide phosphate + Ubiquinol-8 in the cytosol. NADPH Quinone Reductase (Ubiquinone-8), encoded by WP_013076008.1.
- H+ + Menaquinone 8 + Nicotinamide adenine dinucleotide phosphate - reduced → Menaquinol 8 + Nicotinamide adenine dinucleotide phosphate in the cytosol. NADPH Quinone Reductase (Menaquinone-8), encoded by WP_013074894.1.
- 5 H+ + 3 Nicotinamide adenine dinucleotide - reduced + Nitrite → 2 H2O + 3 Nicotinamide adenine dinucleotide + Ammonium in the cytosol. Nitrite Reductase (NADH) (EC 1.7.1.4), encoded by WP_013075181.1 and WP_013075182.1.
- H+ + Nicotinamide adenine dinucleotide phosphate - reduced + Ubiquinone → Nicotinamide adenine dinucleotide phosphate + Ubiquinol in the cytosol. QRr, encoded by WP_013076008.1.
- Flavin adenine dinucleotide reduced + Ubiquinone-8 → Flavin adenine dinucleotide oxidized + Ubiquinol-8 in the cytosol. Succinate dehyrdogenase, encoded by WP_013074690.1 and WP_013074691.1 and WP_013074692.1.
- H+ + Nicotinamide adenine dinucleotide phosphate - reduced + Oxidized thioredoxin → Nicotinamide adenine dinucleotide phosphate + Reduced thioredoxin in the cytosol. Thioredoxin reductase (NADPH) (EC 1.8.1.9), encoded by WP_013074388.1 or WP_013074424.1 or WP_013074789.1 or WP_083780093.1 or WP_083780293.1.
- 2-Demethylmenaquinol 8 [cytosol] + 2 H+ [periplasm] + Thiosulfate [periplasm] → 2-Demethylmenaquinone 8 [cytosol] + 2 H+ [cytosol] + Hydrogen sulfide [periplasm] + Sulfite [periplasm]. Thiosulfate Dehydrogenase Demethylmenaquinol 8  periplasm, no gene assigned.

Genes: WP_013076352.1, WP_013076353.1, WP_013076354.1, WP_013074894.1, WP_083780224.1, WP_013076008.1, WP_013075181.1, WP_013075182.1, WP_013074690.1, WP_013074691.1, WP_013074692.1, WP_013074388.1, WP_013074424.1, WP_013074789.1, WP_083780093.1, WP_083780293.1